cyanate degradation

Organism: Sorghum bicolor
Source: SorghumCyc 1.0.1 (computationally predicted pathway/genome database)

Reaction steps:
1. HCO3- + cyanate => carbamate + CO2 (EC 4.3.99.1; 4.3.99.1-RXN)
   no enzyme is linked to this step in the database
2. H2O + CO2 => H2CO3 (EC 4.2.1.1; CARBODEHYDRAT-RXN)
   enzyme: carbonic anhydrase, chloroplast precursor, putative, expressed, encoded by Sb03g029170.1 (SB03G029170.1), Sb03g029170.2 (SB03G029170.2), Sb03g029170.3 (SB03G029170.3), Sb03g029180.1 (SB03G029180.1), Sb03g029180.2 (SB03G029180.2), Sb03g029180.3 (SB03G029180.3), Sb03g029190.1 (SB03G029190.1), Sb03g029190.2 (SB03G029190.2), Sb03g029190.3 (SB03G029190.3), Sb03g029200.1 (SB03G029200.1), Sb02g026930.1 (SB02G026930.1), Sb02g026930.2 (SB02G026930.2), Sb02g026930.3 (SB02G026930.3)
   enzyme: carbonate dehydratase/ zinc ion binding protein, putative, expressed, encoded by Sb02g026470.1 (SB02G026470.1)
   enzyme: carbonic anhydrase precursor, putative, expressed, encoded by Sb02g026480.1 (SB02G026480.1)
   enzyme: carbonic anhydrase, putative, expressed, encoded by Sb10g023940.1 (SB10G023940.1), Sb07g022860.1 (SB07G022860.1), Sb07g022870.1 (SB07G022870.1), Sb07g022880.1 (SB07G022880.1), Sb07g022890.1 (SB07G022890.1), Sb07g022910.1 (SB07G022910.1), Sb06g015600.1 (SB06G015600.1), Sb05g003270.1 (SB05G003270.1), Sb04g021740.1 (SB04G021740.1)
   enzyme: carbonate dehydratase activity, encoded by Sb07g022885.1 (SB07G022885.1)

Genes (25): Sb03g029170.1, Sb03g029170.2, Sb03g029170.3, Sb03g029180.1, Sb03g029180.2, Sb03g029180.3, Sb03g029190.1, Sb03g029190.2, Sb03g029190.3, Sb03g029200.1, Sb02g026470.1, Sb02g026480.1, Sb02g026930.1, Sb02g026930.2, Sb02g026930.3, Sb10g023940.1, Sb07g022860.1, Sb07g022870.1, Sb07g022880.1, Sb07g022885.1, Sb07g022890.1, Sb07g022910.1, Sb06g015600.1, Sb05g003270.1, Sb04g021740.1

Identifier: CYANCAT-PWY
Synonyms: cyanate catabolism
Pathway class: Nitrogen compounds
Expected taxonomic range: Bacteria
Evidence: computational
